Protein biosynthesis > organelle machinery > plastidial ribosome > large ribosomal subunit proteome > component psRPL27
Oryza alta, MapMan bin assignment (PLAZA 5.0)

Identifier: 17.7.2.1.23
Parent bin: Protein biosynthesis > organelle machinery > plastidial ribosome > large ribosomal subunit proteome

Genes assigned to this bin (1):
- GWHGAZTO059027
